A KEGG organism pathway
Organism: Tessaracoccus flavescens (Prokaryotes > Bacteria > Actinomycetota > Tessaracoccus)
Derived from the reference map by orthology, which does not show that the pathway is active here.

[Reaction sequence 1]
(1) Propanoyl-CoA => (S)-Methylmalonyl-CoA. ATP + Propanoyl-CoA + HCO3- <=> ADP + Orthophosphate + (S)-Methylmalonyl-CoA (R01859, EC 6.4.1.3). Catalysed by acetyl-CoA/propionyl-CoA/long-chain acyl-CoA carboxylase, biotin carboxylase, biotin carboxyl carrier protein: BW733_13430; propionyl-CoA/long-chain acyl-CoA carboxylase carboxyl transferase subunit: BW733_13475.
(2) (S)-Methylmalonyl-CoA <=> (R)-Methylmalonyl-CoA. (R)-Methylmalonyl-CoA <=> (S)-Methylmalonyl-CoA (R02765, EC 5.1.99.1). Catalysed by methylmalonyl-CoA/ethylmalonyl-CoA epimerase: BW733_15925.
(3) (R)-Methylmalonyl-CoA <=> Succinyl-CoA (R00833, EC 5.4.99.2). Catalysed by methylmalonyl-CoA mutase: BW733_10000, BW733_10005.

[Further reactions]
- L-Leucine <=> 4-Methyl-2-oxopentanoate. L-Leucine + 2-Oxoglutarate <=> 4-Methyl-2-oxopentanoate + L-Glutamate (R01090, EC 2.6.1.42). Catalysed by branched-chain amino acid aminotransferase: BW733_09565, BW733_13015.
- 4-Methyl-2-oxopentanoate + Thiamin diphosphate => 3-Methyl-1-hydroxybutyl-ThPP. 4-Methyl-2-oxopentanoate + Thiamin diphosphate <=> 3-Methyl-1-hydroxybutyl-ThPP + CO2 (R07601, EC 1.2.4.4). Catalysed by 2-oxoisovalerate dehydrogenase E1 component subunit alpha: BW733_06470; 2-oxoisovalerate dehydrogenase E1 component subunit beta: BW733_06465; 2-oxoisovalerate dehydrogenase E1 component: BW733_10895.
- 3-Methyl-1-hydroxybutyl-ThPP + Enzyme N6-(lipoyl)lysine <=> [Dihydrolipoyllysine-residue (2-methylpropanoyl)transferase] S-(3-methylbutanoyl)dihydrolipoyllysine + Thiamin diphosphate (R07602, EC 1.2.4.4). Catalysed by 2-oxoisovalerate dehydrogenase E1 component subunit alpha: BW733_06470; 2-oxoisovalerate dehydrogenase E1 component subunit beta: BW733_06465; 2-oxoisovalerate dehydrogenase E1 component: BW733_10895.
- [Dihydrolipoyllysine-residue (2-methylpropanoyl)transferase] S-(3-methylbutanoyl)dihydrolipoyllysine => 3-Methylbutanoyl-CoA + Enzyme N6-(dihydrolipoyl)lysine. 3-Methylbutanoyl-CoA + Enzyme N6-(dihydrolipoyl)lysine <=> CoA + [Dihydrolipoyllysine-residue (2-methylpropanoyl)transferase] S-(3-methylbutanoyl)dihydrolipoyllysine (R04097, EC 2.3.1.168). Catalysed by 2-oxoisovalerate dehydrogenase E2 component (dihydrolipoyl transacylase): BW733_06460.
- Enzyme N6-(dihydrolipoyl)lysine => Enzyme N6-(lipoyl)lysine. Enzyme N6-(dihydrolipoyl)lysine + NAD+ <=> Enzyme N6-(lipoyl)lysine + NADH + H+ (R07618, EC 1.8.1.4). Catalysed by dihydrolipoyl dehydrogenase: BW733_02490, BW733_10890, BW733_16945.
- 3-Methyl-2-oxobutanoic acid + Thiamin diphosphate => 2-Methyl-1-hydroxypropyl-ThPP. 3-Methyl-2-oxobutanoic acid + Thiamin diphosphate <=> 2-Methyl-1-hydroxypropyl-ThPP + CO2 (R07599, EC 1.2.4.4). Catalysed by 2-oxoisovalerate dehydrogenase E1 component subunit alpha: BW733_06470; 2-oxoisovalerate dehydrogenase E1 component subunit beta: BW733_06465; 2-oxoisovalerate dehydrogenase E1 component: BW733_10895.
- 2-Methyl-1-hydroxypropyl-ThPP + Enzyme N6-(lipoyl)lysine <=> [Dihydrolipoyllysine-residue (2-methylpropanoyl)transferase] S-(2-methylpropanoyl)dihydrolipoyllysine + Thiamin diphosphate (R07600, EC 1.2.4.4). Catalysed by 2-oxoisovalerate dehydrogenase E1 component subunit alpha: BW733_06470; 2-oxoisovalerate dehydrogenase E1 component subunit beta: BW733_06465; 2-oxoisovalerate dehydrogenase E1 component: BW733_10895.
- (S)-3-Methyl-2-oxopentanoic acid + Thiamin diphosphate => 2-Methyl-1-hydroxybutyl-ThPP. (S)-3-Methyl-2-oxopentanoic acid + Thiamin diphosphate <=> 2-Methyl-1-hydroxybutyl-ThPP + CO2 (R07603, EC 1.2.4.4). Catalysed by 2-oxoisovalerate dehydrogenase E1 component subunit alpha: BW733_06470; 2-oxoisovalerate dehydrogenase E1 component subunit beta: BW733_06465; 2-oxoisovalerate dehydrogenase E1 component: BW733_10895.
- Enzyme N6-(lipoyl)lysine + 2-Methyl-1-hydroxybutyl-ThPP => [Dihydrolipoyllysine-residue (2-methylpropanoyl)transferase] S-(2-methylbutanoyl)dihydrolipoyllysine + Thiamin diphosphate. 2-Methyl-1-hydroxybutyl-ThPP + Enzyme N6-(lipoyl)lysine <=> [Dihydrolipoyllysine-residue (2-methylpropanoyl)transferase] S-(2-methylbutanoyl)dihydrolipoyllysine + Thiamin diphosphate (R07604, EC 1.2.4.4). Catalysed by 2-oxoisovalerate dehydrogenase E1 component subunit alpha: BW733_06470; 2-oxoisovalerate dehydrogenase E1 component subunit beta: BW733_06465; 2-oxoisovalerate dehydrogenase E1 component: BW733_10895.
- [Dihydrolipoyllysine-residue (2-methylpropanoyl)transferase] S-(2-methylbutanoyl)dihydrolipoyllysine => (S)-2-Methylbutanoyl-CoA + Enzyme N6-(dihydrolipoyl)lysine. (S)-2-Methylbutanoyl-CoA + Enzyme N6-(dihydrolipoyl)lysine <=> CoA + [Dihydrolipoyllysine-residue (2-methylpropanoyl)transferase] S-(2-methylbutanoyl)dihydrolipoyllysine (R03174, EC 2.3.1.168). Catalysed by 2-oxoisovalerate dehydrogenase E2 component (dihydrolipoyl transacylase): BW733_06460.
- Acetyl-CoA <=> Acetoacetyl-CoA. 2 Acetyl-CoA <=> CoA + Acetoacetyl-CoA (R00238, EC 2.3.1.9). Catalysed by acetyl-CoA C-acetyltransferase: BW733_04295.
- [Dihydrolipoyllysine-residue (2-methylpropanoyl)transferase] S-(2-methylpropanoyl)dihydrolipoyllysine => 2-Methylpropanoyl-CoA + Enzyme N6-(dihydrolipoyl)lysine. 2-Methylpropanoyl-CoA + Enzyme N6-(dihydrolipoyl)lysine <=> CoA + [Dihydrolipoyllysine-residue (2-methylpropanoyl)transferase] S-(2-methylpropanoyl)dihydrolipoyllysine (R02662, EC 2.3.1.168). Catalysed by 2-oxoisovalerate dehydrogenase E2 component (dihydrolipoyl transacylase): BW733_06460.
- Acetoacetate <=> Acetoacetyl-CoA. Succinyl-CoA + Acetoacetate <=> Succinate + Acetoacetyl-CoA (R00410, EC 2.8.3.5). Catalysed by 3-oxoacid CoA-transferase subunit A: BW733_14665; 3-oxoacid CoA-transferase subunit B: BW733_14670.
- L-Valine <=> 3-Methyl-2-oxobutanoic acid. L-Valine + 2-Oxoglutarate <=> 3-Methyl-2-oxobutanoic acid + L-Glutamate (R01214, EC 2.6.1.42). Catalysed by branched-chain amino acid aminotransferase: BW733_09565, BW733_13015.
- 2-Methyl-3-oxopropanoate => Propanoyl-CoA. 2-Methyl-3-oxopropanoate + CoA + NAD+ <=> Propanoyl-CoA + CO2 + NADH + H+ (R00922, EC 1.2.1.27). Catalysed by malonate-semialdehyde dehydrogenase (acetylating) / methylmalonate-semialdehyde dehydrogenase: BW733_08345.
- L-Isoleucine <=> (S)-3-Methyl-2-oxopentanoic acid. L-Isoleucine + 2-Oxoglutarate <=> (S)-3-Methyl-2-oxopentanoic acid + L-Glutamate (R02199, EC 2.6.1.42). Catalysed by branched-chain amino acid aminotransferase: BW733_09565, BW733_13015.

Name of this pathway: Valine, leucine and isoleucine degradation - Tessaracoccus flavescens
KEGG pathway tfa00280
Class: Metabolism > Amino acid metabolism
